A KEGG organism pathway
Organism: Variovorax paradoxus B4 (Prokaryotes > Bacteria > Betaproteobacteria > Variovorax)
Derived from the reference map by orthology, which does not show that the pathway is active here.

[Reactions]
* Links (S)-3-Sulfolactate and 3-Sulfopyruvate. (S)-3-Sulfolactate + NAD+ <=> 3-Sulfopyruvate + NADH + H+ (R05693, EC 1.1.1.310). Catalysed by (S)-sulfolactate dehydrogenase: VAPA_1c39330.
* (2R)-3-Sulfolactate <=> 3-Sulfopyruvate. (2R)-3-Sulfolactate + NAD+ <=> 3-Sulfopyruvate + NADH + H+ (R07136, EC 1.1.1.37). Catalysed by malate dehydrogenase: mdh (VAPA_1c15250).
* Links (2R)-3-Sulfolactate and 3-Sulfopyruvate. (2R)-3-Sulfolactate + NADP+ <=> 3-Sulfopyruvate + NADPH + H+ (R07137, EC 1.1.1.338). Catalysed by (2R)-3-sulfolactate dehydrogenase (NADP+): VAPA_1c39340.
* Links (2R)-3-Sulfolactate and Pyruvate. (2R)-3-Sulfolactate <=> Pyruvate + HSO3- (R07633, EC 4.4.1.24). Catalysed by (2R)-sulfolactate sulfo-lyase subunit alpha: VAPA_1c39310; (2R)-sulfolactate sulfo-lyase subunit beta: VAPA_1c39320.

This pathway is Sulfoquinovose metabolism - Variovorax paradoxus B4.
KEGG pathway vpd00566
